RNA biosynthesis > RNA polymerase III-dependent transcription > TFIIIe transcription factor complex
Asparagus officinalis, MapMan bin assignment (PLAZA 5.0)

Identifier: 15.4.5
Parent bin: RNA biosynthesis > RNA polymerase III-dependent transcription
Child terms with annotated genes: RNA biosynthesis > RNA polymerase III-dependent transcription > TFIIIe transcription factor complex > component RPC82 (1); RNA biosynthesis > RNA polymerase III-dependent transcription > TFIIIe transcription factor complex > component RPC34 (1)

RNA biosynthesis > RNA polymerase III-dependent transcription > TFIIIe transcription factor complex > component RPC82 (1):
- evm.TU.AsparagusV1_05.1965.V1.1

RNA biosynthesis > RNA polymerase III-dependent transcription > TFIIIe transcription factor complex > component RPC34 (1):
- evm.TU.AsparagusV1_09.1360.V1.1
